L-histidine degradation into L-glutamate in Paraburkholderia monticola

Class: Amino-acid degradation. Proteins placed by automatic annotation (unreviewed entries).

Sub-pathway: N-formimidoyl-L-glutamate from L-histidine
Step 1 of 3: histidine ammonia-lyase (EC 4.3.1.3). Genes: hutH (CI15_34030, A0A149PBY9), hutH (CI15_01750, A0A149Q1W3)
  L-histidine = trans-urocanate + NH4(+) [RHEA:21232]
Step 2 of 3: urocanate hydratase (EC 4.2.1.49). Genes: hutU (CI15_01740, A0A149Q211)
  4-imidazolone-5-propanoate = trans-urocanate + H2O [RHEA:13101]
Step 3 of 3: imidazolonepropionase (EC 3.5.2.7). Genes: hutI (CI15_01730, A0A149Q1X1)
  4-imidazolone-5-propanoate + H2O = N-formimidoyl-L-glutamate [RHEA:23660]
